A KEGG organism pathway
Organism: Bordetella trematum (Prokaryotes > Bacteria > Betaproteobacteria > Bordetella)
Genes are placed on KEGG's reference pathway by orthology. The organism may not use every step.
Only part of this genome's gene assignments is listed here.

Interactions and regulation (reference wiring, genes placed by orthology):
* Key: -> activation, -| inhibition, => induced expression, =| repressed expression, --- binding, -+- dissociation, ..> indirect effect, -/- lost interaction, ... state change.
* Orthophosphate is linked to phoR_1 (relation type not given)
* phoR_1 -> phoB (phosphorylation)
* Nitrate/Nitrite is linked to narX (relation type not given)
* narX -> narL (phosphorylation)
* narL => narG2; narH2; narI2
* Potassium cation is linked to envZ_2/risS (relation type not given)
* envZ_2/risS -> ompR_1/ompR_4 (phosphorylation)
* D-Glucose is linked to rcsC_1 (relation type not given)
* bvgS_2 -> bvgA (phosphorylation)
* L-Noradrenaline/L-Adrenaline -> qseC_1/qseC_4/qseC_7
* qseC_1/qseC_4/qseC_7 -> qseB3_1/qseB3_3/qseB3_4 (phosphorylation)
* qseB3_1/qseB3_3/qseB3_4 => fliC; flaD; motA; flhD; flaI
* Potassium cation -> kdpD
* kdpD -> kdpE (phosphorylation)
* kdpE => kdpA; kdpB; kdpC
* rssA/qseC_2 -> basR_1/basR_2 (phosphorylation)
* glnD -> glnB
* glnB -> glnL
* glnL -> glnG (phosphorylation)
* Nitrogen is linked to glnL and zraS_1 (relation type not given)
* zraS_1 -> mprA_3 (phosphorylation)
* L-Noradrenaline/L-Adrenaline is linked to qseC_1/qseC_4/qseC_7 (relation type not given)
* the complex of cheA + aer/tap_2/trg_1 + cheW -> cheY_1/cheY_2; cheB (phosphorylation)
* cheB -| aer/tap_2/trg_1 (demethylation)
* cheR -> aer/tap_2/trg_1 (methylation)
* regB -> regA (phosphorylation)
* regA => cyt; petA; petB; petC; norB; appC group (appC, cydA1, cydA2, cioA); cydB group (cydB, cydB1, cydB2, cioB); SAMEA390648700857 [cydX]
* flgM -| flaD

Genes:
* narG2 (SAMEA390648701325): nitrate reductase subunit alpha [K00370; EC 1.7.5.1, 1.7.99.-]
* narH2 (SAMEA390648701324): nitrate reductase subunit beta [K00371; EC 1.7.5.1, 1.7.99.-]
* narI2 (SAMEA390648701322): nitrate reductase subunit gamma [K00374; EC 1.7.5.1, 1.7.99.-]
* norB (SAMEA390648700112): cbb3-type cytochrome c oxidase subunit I [K00404; EC 7.1.1.9]
* petA (SAMEA390648701088): ubiquinol-cytochrome C reductase iron-sulfur subunit [K00411; EC 7.1.1.8]
* petB (SAMEA390648701089): ubiquinol-cytochrome c reductase cytochrome b subunit [K00412]
* petC (SAMEA390648701090): ubiquinol-cytochrome c reductase cytochrome c1 subunit [K00413]
* SAMEA390648700857: Predicted outer membrane lipoprotein [K00424; EC 7.1.1.7]
* appC (SAMEA390648700372): cytochrome bd ubiquinol oxidase%2Csubunit I [K00425; EC 7.1.1.7]
* cydA1 (SAMEA390648700486): cytochrome D ubiquinol oxidase subunit I [K00425; EC 7.1.1.7]
* cydA2 (SAMEA390648700859): cytochrome D ubiquinol oxidase subunit I [K00425; EC 7.1.1.7]
* cioA (SAMEA390648701703): cytochrome oxidase subunit I [K00425; EC 7.1.1.7]
* cydB (SAMEA390648700371): cytochrome oxidase D ubiquinol oxidase%2Csubunit II [K00426; EC 7.1.1.7]
* cydB1 (SAMEA390648700485): cytochrome d ubiquinol oxidase subunit II [K00426; EC 7.1.1.7]
* cydB2 (SAMEA390648700858): cytochrome D ubiquinol oxidase subunit II [K00426; EC 7.1.1.7]
* cioB (SAMEA390648701702): cytochrome oxidase subunit II [K00426; EC 7.1.1.7]
* cheR (SAMEA390648703471): chemotaxis protein methyltransferase [K00575; EC 2.1.1.80]
* phbA (SAMEA390648700038): thiolase [K00626; EC 2.3.1.9]
* thlA (SAMEA390648701151): acetyl-CoA acetyltransferase [K00626; EC 2.3.1.9]
* fadA5_1 (SAMEA390648701706): 3-ketoacyl-CoA thiolase [K00626; EC 2.3.1.9]
* SAMEA390648701919: acetyl-CoA acetyltransferase [K00626; EC 2.3.1.9]
* bktB_1 (SAMEA390648702870): thiolase [K00626; EC 2.3.1.9]
* fadA5_2 (SAMEA390648703268): 3-ketoacyl-CoA thiolase [K00626; EC 2.3.1.9]
* bktB_2 (SAMEA390648704178): beta-ketothiolase [K00626; EC 2.3.1.9]
* glnD (SAMEA390648703420): PII uridylyl-transferase [K00990; EC 2.7.7.59]
* kdpA (SAMEA390648701727): potassium-transporting ATPase potassium-binding subunit [K01546]
* kdpB (SAMEA390648701729): potassium-transporting ATPase B chain [K01547; EC 7.2.2.6]
* kdpC (SAMEA390648701728): potassium-transporting ATPase KdpC subunit [K01548]
* SAMEA390648700270: citrate lyase subunit beta [K01644; EC 4.1.3.34]
* SAMEA390648702447: capsular polysaccharide export protein [K01991]
* phoS (SAMEA390648702269): phosphate transport system substrate-binding protein [K02040]
* atoE_1 (SAMEA390648701555): short-chain fatty acids transporter [K02106]
* atoE_2 (SAMEA390648702790): short-chain fatty acids transporter [K02106]
* SAMEA390648701034: cytochrome oxidase assembly protein [K02259; EC 1.17.99.9]
* pulD (SAMEA390648703966): pilus assembly protein CpaC [K02280]
* SAMEA390648703965: pilus assembly protein [K02283; EC 7.4.2.8]
* dnaA (SAMEA390648701195): chromosomal replication initiator protein [K02313]
* flgM (SAMEA390648703463): negative regulator of flagellin synthesis FlgM [K02398]
* flaI (SAMEA390648703478): transcriptional activator FlhC [K02402]
* flhD (SAMEA390648703479): flagellar transcriptional activator FlbB [K02403]
* flaD (SAMEA390648703480): RNA polymerase sigma factor FliA [K02405]
* fliC (SAMEA390648703481): flagellin [K02406]
* motA (SAMEA390648703477): chemotaxis protein MotA [K02556]
* rpoN1 (SAMEA390648701120): RNA polymerase sigma-54 factor [K03092]
* trg_1 (SAMEA390648703175): methyl-accepting chemotaxis protein [K03406]
* cheA (SAMEA390648703474): chemotaxis two-cpmponent sensor kinase [K03407; EC 2.7.13.3]
* cheW (SAMEA390648703473): purine-binding chemotaxis protein CheW [K03408]
* cheB (SAMEA390648703470): chemotaxis-specific methylesterase [K03412; EC 3.1.1.61, 3.5.1.44]
* cheY_1 (SAMEA390648703469): two-component system, chemotaxis family, chemotaxis protein CheY [K03413]
* cheY_2 (SAMEA390648703475): two-component system, chemotaxis family, chemotaxis protein CheY [K03413]
* aer (SAMEA390648703447): aerotaxis receptor [K03776]
* glnB (SAMEA390648703512): nitrogen regulatory protein P-II 1 [K04751]
* mucD (SAMEA390648702573): serine protease [K04771; EC 3.4.21.107]
* tap_2 (SAMEA390648703472): methyl-accepting chemotaxis protein [K05874]
* yedY (SAMEA390648702557): methionine sulfoxide reductase catalytic subunit [K07147; EC 1.8.-.-]
* fecR_2 (SAMEA390648702686): transmembrane sensor protein [K07165]
* fecR_3 (SAMEA390648702770): regulator of iron dicitrate transport [K07165]
* fimB2 (SAMEA390648701843): fimbrial chaperone protein [K07346]
* fimC2 (SAMEA390648701844): outer membrane usher protein [K07347]
* fhaA (SAMEA390648703154): outer membrane fimbrial usher protein [K07347]
* fhaE_1 (SAMEA390648703155): Fimbrial adhesin [K07347]
* phoR_1 (SAMEA390648700841): phosphate regulon two-component system sensor kinase [K07636; EC 2.7.13.3]
* envZ_2 (SAMEA390648700370): two-component sensor [K07638; EC 2.7.13.3]
* risS (SAMEA390648702509): two component system sensor kinase [K07638; EC 2.7.13.3]
* qseC_1 (SAMEA390648700109): sensor histidine kinase qsec [K07645; EC 2.7.13.3]
* qseC_4 (SAMEA390648703129): two-component system histidine kinase [K07645; EC 2.7.13.3]
* qseC_7 (SAMEA390648704218): sensor histidine kinase qsec [K07645; EC 2.7.13.3]
* kdpD (SAMEA390648701730): Two component sensor protein [K07646; EC 2.7.13.3]
* rssA (SAMEA390648700584): two-component sensor kinase [K07649; EC 2.7.13.3]
* qseC_2 (SAMEA390648701214): sensor kinase [K07649; EC 2.7.13.3]
* phoB (SAMEA390648700840): two-component system, OmpR family, phosphate regulon response regulator PhoB [K07657]
* ompR_1 (SAMEA390648700369): two-component system, OmpR family, phosphate regulon response regulator OmpR [K07659]
* ompR_4 (SAMEA390648702510): two-component system, OmpR family, phosphate regulon response regulator OmpR [K07659]
* qseB3_1 (SAMEA390648700110): two component response regulator [K07666]
* qseB3_3 (SAMEA390648703130): two component response regulator [K07666]
* qseB3_4 (SAMEA390648704216): two component response regulator [K07666]
* kdpE (SAMEA390648701731): two component response regulator [K07667]
* narX (SAMEA390648701320): nitrate/nitrite sensor protein [K07673; EC 2.7.13.3]
* rcsC_1 (SAMEA390648701837): two component sensor kinase for capsular biosynthesis [K07677; EC 2.7.13.3]
* bvgS_2 (SAMEA390648703227): virulence sensor protein [K07679; EC 2.7.13.3]
* narL (SAMEA390648701319): two-component system, NarL family, nitrate/nitrite response regulator NarL [K07684]
* rcsB_1 (SAMEA390648701839): two-component system, NarL family, captular synthesis response regulator RcsB [K07687]
* rcsB_2 (SAMEA390648702730): two-component system, NarL family, captular synthesis response regulator RcsB [K07687]
* bvgA (SAMEA390648703228): virulence factors transcription regulator [K07690]
* glnL (SAMEA390648703180): nitrogen regulation protein NR(II) [K07708; EC 2.7.13.3]
* glnG (SAMEA390648703181): two-component system, NtrC family, nitrogen regulation response regulator GlnG [K07712]
* basR_1 (SAMEA390648700585): two-component system, OmpR family, response regulator TctD [K07774]
* basR_2 (SAMEA390648701213): two-component system, OmpR family, response regulator TctD [K07774]
* mdtC_2 (SAMEA390648700786): multidrug efflux pump [K07788]
* mdtC_3 (SAMEA390648703280): multidrug efflux pump [K07788]
* mdtC_1 (SAMEA390648700785): multidrug efflux pump [K07789]
* mdtC_4 (SAMEA390648703281): multidrug efflux pump [K07789]
* acrA_3 (SAMEA390648700787): membrane fusion protein, multidrug efflux system [K07799]
* bepF_2 (SAMEA390648703279): membrane fusion protein, multidrug efflux system [K07799]
* cyt (SAMEA390648700572): cytochrome c [K08738]
* gltI (SAMEA390648701526): glutamate/aspartate transport system substrate-binding protein [K10001]
* gltK (SAMEA390648701528): glutamate/aspartate transport system permease protein [K10002]
* gltJ (SAMEA390648701527): glutamate/aspartate transport system permease protein [K10003]
* gltL (SAMEA390648701529): glutamate/aspartate transport ATP-binding protein [K10004; EC 7.4.2.1]
* vfr (SAMEA390648701437): cyclic nucleotide-binding regulatory protein [K10914]
* SAMEA390648702403: cyclic nucleotide-binding regulatory protein [K10914]
* SAMEA390648702907: TRAP-type C4-dicarboxylate transport system%2C periplasmic component [K11688]
* yiaO (SAMEA390648703806): TRAP family transport system%2C substrate-binding transport protein [K11688]
* SAMEA390648700662: integral membrane transport protein [K11689]
* SAMEA390648702953: C4 dicarboxylate tripartite ATP-independent periplasmic (TRAP) transporter%2C permease [K11689]
* SAMEA390648703807: inner membrane transport protein [K11689]
* tolC_1 (SAMEA390648700821): outer membrane protein [K12340]
* ttgC_3 (SAMEA390648702007): multidrug efflux pump [K12340]
* tolC_2 (SAMEA390648702989): outer membrane protein [K12340]
* zraS_1 (SAMEA390648701467): two-component system sensor kinase [K13598; EC 2.7.13.3]
* mprA_3 (SAMEA390648701468): two-component system, NtrC family, nitrogen regulation response regulator NtrX [K13599]
* regB (SAMEA390648702105): two component system sensor kinase [K15011; EC 2.7.13.3]
* regA (SAMEA390648702106): two-component system, response regulator RegA [K15012]
* yedZ (SAMEA390648702558): methionine sulfoxide reductase heme-binding subunit [K17247]
* bfeA (SAMEA390648703247): ferric enterobactin receptor [K19611]
* ptpA_1 (SAMEA390648702796): low molecular weight protein-tyrosine-phosphatase [K25307; EC 3.1.3.48]

Name of this pathway: Two-component system - Bordetella trematum
KEGG pathway btrm02020
Class: Environmental Information Processing > Signal transduction

Two-component signal transduction systems enable bacteria to sense, respond, and adapt to changes in their environment or in their intracellular state. Each two-component system consists of a sensor protein-histidine kinase (HK) and a response regulator (RR). In the prototypical two-component pathway, the sensor HK phosphorylates its own conserved His residue in response to a signal(s) in the environment. Subsequently, the phosphoryl group of HK is transferred onto a specific Asp residue on the RR. The activated RR can then effect changes in cellular physiology, often by regulating gene expression. Two-component pathways thus often enable cells to sense and respond to stimuli by inducing changes in transcription.
